Organism: Candidatus Nitrospira nitrificans. Proteins placed by automatic annotation (unreviewed entries).

Sub-pathway: pyridoxine 5'-phosphate from D-erythrose 4-phosphate
Step 5 of 5: pyridoxine 5'-phosphate synthase (EC 2.6.99.2). Genes: pdxJ (COMA2_30062, A0A0S4LJJ9)
  3-amino-2-oxopropyl phosphate + 1-deoxy-D-xylulose 5-phosphate = pyridoxine 5'-phosphate + phosphate + 2 H2O + H(+) [RHEA:15265]

Pathway: pyridoxine 5'-phosphate biosynthesis (cofactor biosynthesis) in Candidatus Nitrospira nitrificans.
